# Toll and Imd signaling pathway - Drosophila miranda
KEGG pathway dmn04624
Organism: Drosophila miranda (Eukaryotes > Animals > Insects > Diptera)
Derived from the reference map by orthology, which does not show that the pathway is active here.
Class: Organismal Systems > Immune system

Interactions and regulation (reference wiring, genes placed by orthology)
- GNBP3 activates modSP.
- modSP activates grass.
- grass activates spirit and 108164777 [SPHEROIDE].
- 108164777 [SPHEROIDE] activates 108155635 [SPE]/108155636 [SPE].
- 108155635 [SPE]/108155636 [SPE] activates spz5/spz.
- spz5/spz activates Tollo group (Tollo, Toll-6, Tl, Toll-7, 108160164 [TL], 108163436 [TL], 117188040 [TL], 117188681 [TL], 117188686 [TL], 117188693 [TL]).
- Tollo group activates Myd88/117193290 [MYD88].
- spirit activates 108155635 [SPE]/108155636 [SPE].
- 108158091 [PGRP] group (108158091 [PGRP], 108158231 [PGRP], PGRP-SC2, 108160962 [PGRP], 117188481 [PGRP], 117193637 [PGRP], 117193954 [PGRP], 117194039 [PGRP]) activates modSP.
- 108158091 [PGRP] group binds GNBP1.
- GNBP1 activates modSP.
- tub binds Myd88/117193290 [MYD88] and pll.
- pll activates cact by phosphorylation.
- cact binds Dif/dl.
- slmb activates cact by ubiquitination.
- Dif/dl activates 108160937 [DEF]/117190859 [DEF], BomS2 group (BomS2, 108158280 [IM1_2_3], 108160853 [IM1_2_3], 108162451 [IM1_2_3], 117193402 [IM1_2_3], 117193403 [IM1_2_3], 117193550 [IM1_2_3], 117193746 [IM1_2_3], 117193749 [IM1_2_3], 108160931 [IM4], 117190954 [IM4]) and 108154281 [CEC] group (108154281 [CEC], 108154282 [CEC], 108154414 [CEC], 108155898 [CEC], 108155899 [CEC], 108155900 [CEC]).
- Duox activates Hydrogen peroxide.
- PGRP-LA/108153217 [PGRP-LD] activates PGRP-LC.
- PGRP-LC activates imd/117193578 [IMD].
- imd/117193578 [IMD] activates Tak1/108154193 [MAP3K7]/108156694 [MAP3K7].
- Tak1/108154193 [MAP3K7]/108156694 [MAP3K7] activates hep and key/117192582 [KEY]/117193282 [KEY] by phosphorylation.
- Tak1/108154193 [MAP3K7]/108156694 [MAP3K7] binds 108160270 [MAP3K7IP2]/117193439 [MAP3K7IP2].
- hep activates bsk by phosphorylation.
- key/117192582 [KEY]/117193282 [KEY] binds IKKbeta.
- IKKbeta activates Rel by phosphorylation.
- Mekk1 activates lic by phosphorylation.
- lic activates p38b/108157250 [P38]/108157251 [P38] by phosphorylation.
- p38b/108157250 [P38]/108157251 [P38] activates Atf-2/117193413 [ATF2] by phosphorylation.
- PGRP-LE binds PGRP-LC.
- PGRP-LF inhibits PGRP-LC.
- eff group (eff, 108162402 [UBE2D], 108162404 [UBE2D], 117186656 [UBE2D], 117186657 [UBE2D], 117186747 [UBE2D], 117186774 [UBE2D], 117186782 [UBE2D], 117188964 [UBE2D]) binds Uev1A and 108159671 [BIRC2_3] group (108159671 [BIRC2_3], 117193609 [BIRC2_3], 117193610 [BIRC2_3], 117193611 [BIRC2_3]).
- Uev1A binds ben.
- 108159671 [BIRC2_3] group binds ben.
- 108159671 [BIRC2_3] group binds imd/117193578 [IMD] and 108153528 [CASP8] (ubiquitination).
- 108153528 [CASP8] activates imd/117193578 [IMD].
- 108153528 [CASP8] binds Fadd.
- Fadd binds imd/117193578 [IMD].
- 108160155 [PIRK]/117187942 [PIRK] inhibits PGRP-LE, PGRP-LC and imd/117193578 [IMD].
- PGRP-LE activates imd/117193578 [IMD].
- 108160094 [FAF1]/117185804 [FAF1] inhibits Rel.
- Rel activates PGRP-LB, PGRP-LF, 108160155 [PIRK]/117187942 [PIRK], 108160107 [DPT] group (108160107 [DPT], 108160108 [DPT], 108160109 [DPT], 117188142 [DPT], 117188410 [DPT], 117190410 [DPT]) and 108154281 [CEC] group.

Genes
- GNBP3 (108152264): gram-negative bacteria-binding protein 3 [K20692]
- GNBP1 (117185781): gram-negative bacteria-binding protein 1 [K20697]
- 108158091: LOW QUALITY PROTEIN: peptidoglycan-recognition protein SA [K01446]
- 108158231: peptidoglycan-recognition protein SC1a [K01446]
- PGRP-SC2 (108158538): peptidoglycan-recognition protein SC2 [K01446]
- 108160962: peptidoglycan-recognition protein SC1a [K01446]
- 117188481: peptidoglycan-recognition protein SA-like [K01446]
- 117193637: peptidoglycan-recognition protein SC2-like [K01446]
- 117193954: peptidoglycan-recognition protein SC1a-like [K01446]
- 117194039: peptidoglycan-recognition protein SC1a-like [K01446]
- modSP (108156304): modular serine protease [K20674; EC 3.4.21.-]
- grass (108157051): serine protease grass [K20673; EC 3.4.21.-]
- spirit (108163895): serine protease snake [K20675]
- 108164777: chymotrypsin-1 [K20676; EC 3.4.21.-]
- 108159888: alaserpin [K20698]
- 117187684: alaserpin [K20698]
- 108155635: spaetzle-processing enzyme-like isoform X1 [K20672; EC 3.4.21.-]
- 108155636: spaetzle-processing enzyme-like [K20672; EC 3.4.21.-]
- spz5 (108152714): protein spaetzle 5 [K20694]
- spz (108157203): protein spaetzle isoform X1 [K20694]
- Tollo (108152432): toll-like receptor Tollo [K18809]
- Toll-6 (108152940): toll-like receptor 6 [K18809]
- Tl (108156263): protein toll [K18809]
- 108160164: toll-like receptor 7 [K18809]
- Toll-7 (108160410): toll-like receptor 7 [K18809]
- 108163436: protein toll [K18809]
- 117188040: toll-like receptor 7 [K18809]
- 117188681: protein toll-like [K18809]
- 117188686: protein toll-like [K18809]
- 117188693: protein toll-like [K18809]
- Myd88 (108160497): myeloid differentiation primary response protein MyD88 [K04729]
- 117193290: myeloid differentiation primary response protein MyD88-like [K04729]
- tub (108156569): protein Tube isoform X1 [K04733; EC 2.7.11.1]
- pll (108156651): serine/threonine-protein kinase pelle [K04730; EC 2.7.11.1]
- cact (108161888): NF-kappa-B inhibitor cactus [K04734]
- Dif (108162026): embryonic polarity protein dorsal isoform X1 [K09254]
- dl (108162807): embryonic polarity protein dorsal isoform X2 [K09254]
- slmb (108155681): F-box/WD repeat-containing protein 11 [K03362]
- 108160937: defensin [K20668]
- 117190859: defensin-like [K20668]
- 108158280: immune-induced peptide 3-like [K20695]
- BomS2 (108160852): immune-induced peptide 2 [K20695]
- 108160853: immune-induced peptide 3-like [K20695]
- 108162451: immune-induced peptide 3 [K20695]
- 117193402: immune-induced peptide 2-like [K20695]
- 117193403: immune-induced peptide 2-like [K20695]
- 117193550: immune-induced peptide 3-like [K20695]
- 117193746: immune-induced peptide 3-like [K20695]
- 117193749: immune-induced peptide 1-like [K20695]
- 108160931: immune-induced peptide 4 [K20702]
- 117190954: immune-induced peptide 4-like [K20702]
- 108154281: cecropin-C-like [K20696]
- 108154282: cecropin-C-like [K20696]
- 108154414: cecropin-C-like [K20696]
- 108155898: cecropin-2 [K20696]
- 108155899: cecropin-2 [K20696]
- 108155900: cecropin-A2-like [K20696]
- PGRP-SD (108165281): peptidoglycan-recognition protein SD [K24097]
- PGRP-LB (108155500): peptidoglycan-recognition protein LB isoform X1 [K24076; EC 3.5.1.28]
- PGRP-SB1 (108152886): peptidoglycan-recognition protein SB1 [K24096; EC 3.5.1.28]
- PGRP-SB2 (108152887): peptidoglycan-recognition protein SB2 [K24096; EC 3.5.1.28]
- PGRP-LA (108153691): peptidoglycan-recognition protein LA isoform X1 [K24092]
- 108153217: peptidoglycan-recognition protein LD isoform X1 [K24093]
- PGRP-LE (117186230): peptidoglycan-recognition protein LE isoform X1 [K24074]
- PGRP-LC (108152109): peptidoglycan-recognition protein LC isoform X1 [K24075]
- PGRP-LF (108152111): peptidoglycan-recognition protein LF isoform X1 [K24077]
- 108160155: uncharacterized protein LOC108160155 [K20701]
- 117187942: uncharacterized protein LOC117187942 [K20701]
- eff (108154929): ubiquitin-conjugating enzyme E2-17 kDa isoform X2 [K06689; EC 2.3.2.23]
- 108162402: ubiquitin-conjugating enzyme E2 D3-like [K06689; EC 2.3.2.23]
- 108162404: ubiquitin-conjugating enzyme E2 D2-like [K06689; EC 2.3.2.23]
- 117186656: ubiquitin-conjugating enzyme E2 D4-like [K06689; EC 2.3.2.23]
- 117186657: ubiquitin-conjugating enzyme E2 D4-like [K06689; EC 2.3.2.23]
- 117186747: ubiquitin-conjugating enzyme E2-24 kDa-like [K06689; EC 2.3.2.23]
- 117186774: ubiquitin-conjugating enzyme E2 D4-like [K06689; EC 2.3.2.23]
- 117186782: ubiquitin-conjugating enzyme E2 D4-like isoform X1 [K06689; EC 2.3.2.23]
- 117188964: ubiquitin-conjugating enzyme E2 D3-like [K06689; EC 2.3.2.23]
- 108159671: death-associated inhibitor of apoptosis 2 [K16060]
- 117193609: death-associated inhibitor of apoptosis 2-like [K16060]
- 117193610: death-associated inhibitor of apoptosis 2-like [K16060]
- 117193611: death-associated inhibitor of apoptosis 2-like [K16060]
- Uev1A (108151479): ubiquitin-conjugating enzyme E2 variant 2 [K10704]
- ben (108164647): ubiquitin-conjugating enzyme E2 N [K10580; EC 2.3.2.23]
- imd (108160369): protein immune deficiency [K20699]
- 117193578: protein immune deficiency-like [K20699]
- Fadd (108157384): fas-associated death domain protein [K02373]
- 108153528: caspase-8 [K04398; EC 3.4.22.61]
- 108154193: putative mitogen-activated protein kinase kinase kinase 7-like [K04427; EC 2.7.11.25]
- 108156694: mitogen-activated protein kinase kinase kinase 7 [K04427; EC 2.7.11.25]
- Tak1 (108158976): mitogen-activated protein kinase kinase kinase 7 [K04427; EC 2.7.11.25]
- 108160270: putative uncharacterized protein DDB_G0271606 isoform X1 [K04404]
- 117193439: putative uncharacterized protein DDB_G0271606 isoform X1 [K04404]
- Mekk1 (108156359): mitogen-activated protein kinase kinase kinase 4 isoform X1 [K04428; EC 2.7.11.25]
- lic (108165042): dual specificity mitogen-activated protein kinase kinase 6 [K04432; EC 2.7.12.2]
- 108157250: mitogen-activated protein kinase p38a-like [K04441; EC 2.7.11.24]
- 108157251: mitogen-activated protein kinase p38a [K04441; EC 2.7.11.24]
- p38b (108162173): mitogen-activated protein kinase p38b [K04441; EC 2.7.11.24]
- Atf-2 (108160147): cyclic AMP-dependent transcription factor ATF-2 isoform X1 [K04450]
- 117193413: uncharacterized protein LOC117193413 isoform X1 [K04450]
- Duox (108163035): dual oxidase [K13411; EC 1.6.3.1, 1.11.1.-]
- hep (108164891): dual specificity mitogen-activated protein kinase kinase hemipterous isoform X1 [K04431; EC 2.7.12.2]
- bsk (108161325): stress-activated protein kinase JNK isoform X1 [K04440; EC 2.7.11.24]
- 108160413: LOW QUALITY PROTEIN: transcription factor AP-1 [K04448]
- kay (108156457): transcription factor kayak isoform X3 [K09031]
- key (108159159): NF-kappa-B essential modulator isoform X1 [K20700]
- 117192582: NF-kappa-B essential modulator-like isoform X1 [K20700]
- 117193282: NF-kappa-B essential modulator-like isoform X1 [K20700]
- IKKbeta (108156166): inhibitor of nuclear factor kappa-B kinase subunit beta [K07209; EC 2.7.11.10]
- 108151974: ankyrin-3 isoform X22 [K09255]
- 108164421: ankyrin-3 isoform X2 [K09255]
- Rel (108155718): nuclear factor NF-kappa-B p110 subunit [K02580]
- 108160094: FAS-associated factor 1 isoform X1 [K20703]
- 117185804: FAS-associated factor 1-like isoform X1 [K20703]
- 108160107: LOW QUALITY PROTEIN: diptericin A [K20669]
- 108160108: diptericin A-like [K20669]
- 108160109: diptericin A-like [K20669]
- 117188142: diptericin A [K20669]
- 117188410: diptericin A [K20669]
- 117190410: diptericin A-like [K20669]
